Glycolysis / Gluconeogenesis - Aestuarium zhoushanense
KEGG pathway rbz00010
Organism: Aestuarium zhoushanense (Prokaryotes > Bacteria > Alphaproteobacteria > Aestuarium)
Genes are placed on KEGG's reference pathway by orthology. The organism may not use every step.
Class: Metabolism > Carbohydrate metabolism

[Glycolysis (Embden-Meyerhof pathway), glucose => pyruvate (module M00001, complete in this genome)]
1. alpha-D-Glucose => alpha-D-Glucose 6-phosphate. ATP + alpha-D-Glucose <=> ADP + alpha-D-Glucose 6-phosphate (R01786, EC 2.7.1.2). Catalysed by glucokinase: B9057_06640.
2. alpha-D-Glucose 6-phosphate <=> D-Fructose 6-phosphate (R13199, EC 5.3.1.9). Catalysed by glucose-6-phosphate isomerase: B9057_07265.
3. D-Fructose 6-phosphate => D-Fructose 1,6-bisphosphate. ATP + D-Fructose 6-phosphate <=> ADP + D-Fructose 1,6-bisphosphate (R00756, EC 2.7.1.11). Catalysed by 6-phosphofructokinase 2: B9057_10935.
4. D-Fructose 1,6-bisphosphate <=> Glycerone phosphate + D-Glyceraldehyde 3-phosphate (R01068, EC 4.1.2.13). Catalysed by fructose-bisphosphate aldolase, class I: B9057_05700; fructose-bisphosphate aldolase, class II: B9057_15600.
5. Glycerone phosphate <=> D-Glyceraldehyde 3-phosphate. D-Glyceraldehyde 3-phosphate <=> Glycerone phosphate (R01015, EC 5.3.1.1). Catalysed by triosephosphate isomerase (TIM): B9057_07950.
6. D-Glyceraldehyde 3-phosphate <=> 3-Phospho-D-glyceroyl phosphate. D-Glyceraldehyde 3-phosphate + Orthophosphate + NAD+ <=> 3-Phospho-D-glyceroyl phosphate + NADH + H+ (R01061, EC 1.2.1.12). Catalysed by glyceraldehyde 3-phosphate dehydrogenase (phosphorylating): B9057_05720, B9057_05725.
7. 3-Phospho-D-glyceroyl phosphate <=> 3-Phospho-D-glycerate. ATP + 3-Phospho-D-glycerate <=> ADP + 3-Phospho-D-glyceroyl phosphate (R01512, EC 2.7.2.3). Catalysed by phosphoglycerate kinase: B9057_05705.
8. 3-Phospho-D-glycerate <=> 2-Phospho-D-glycerate. 2-Phospho-D-glycerate <=> 3-Phospho-D-glycerate (R01518, EC 5.4.2.12). Catalysed by 2,3-bisphosphoglycerate-independent phosphoglycerate mutase: B9057_12780.
9. 2-Phospho-D-glycerate <=> Phosphoenolpyruvate. 2-Phospho-D-glycerate <=> Phosphoenolpyruvate + H2O (R00658, EC 4.2.1.11). Catalysed by enolase 1/2/3: B9057_07350.
10. Phosphoenolpyruvate => Pyruvate. ATP + Pyruvate <=> ADP + Phosphoenolpyruvate (R00200, EC 2.7.1.40). Catalysed by pyruvate kinase: B9057_11495.

[Gluconeogenesis, oxaloacetate => fructose-6P (module M00003, complete in this genome)]
1. Oxaloacetate => Phosphoenolpyruvate. ATP + Oxaloacetate <=> ADP + Phosphoenolpyruvate + CO2 (R00341, EC 4.1.1.49). Catalysed by phosphoenolpyruvate carboxykinase (ATP): B9057_00810.
2. Phosphoenolpyruvate <=> 2-Phospho-D-glycerate. Reaction R00658 (B9057_07350), as in step 9 of module M00001.
3. 2-Phospho-D-glycerate <=> 3-Phospho-D-glycerate. Reaction R01518 (B9057_12780), as in step 8 of module M00001.
4. 3-Phospho-D-glycerate <=> 3-Phospho-D-glyceroyl phosphate. Reaction R01512 (B9057_05705), as in step 7 of module M00001.
5. 3-Phospho-D-glyceroyl phosphate <=> D-Glyceraldehyde 3-phosphate. Reaction R01061 (B9057_05720, B9057_05725), as in step 6 of module M00001.
6. D-Glyceraldehyde 3-phosphate <=> Glycerone phosphate. Reaction R01015 (B9057_07950), as in step 5 of module M00001.
7. Glycerone phosphate + D-Glyceraldehyde 3-phosphate <=> D-Fructose 1,6-bisphosphate. Reaction R01068 (B9057_05700, B9057_15600), as in step 4 of module M00001.
8. D-Fructose 1,6-bisphosphate => D-Fructose 6-phosphate. D-Fructose 1,6-bisphosphate + H2O <=> D-Fructose 6-phosphate + Orthophosphate (R00762, EC 3.1.3.11). Catalysed by fructose-1,6-bisphosphatase I: B9057_15170; fructose-1,6-bisphosphatase II / sedoheptulose-1,7-bisphosphatase: B9057_03325.

[Pyruvate oxidation, pyruvate => acetyl-CoA (module M00307, complete in this genome)]
1. Pyruvate + Thiamin diphosphate => 2-(alpha-Hydroxyethyl)thiamine diphosphate. Pyruvate + Thiamin diphosphate <=> 2-(alpha-Hydroxyethyl)thiamine diphosphate + CO2 (R00014, EC 1.2.4.1). Catalysed by pyruvate dehydrogenase E1 component subunit alpha: B9057_05690; pyruvate dehydrogenase E1 component subunit beta: B9057_05685.
2. 2-(alpha-Hydroxyethyl)thiamine diphosphate + Enzyme N6-(lipoyl)lysine <=> [Dihydrolipoyllysine-residue acetyltransferase] S-acetyldihydrolipoyllysine + Thiamin diphosphate (R03270, EC 1.2.4.1). Catalysed by pyruvate dehydrogenase E1 component subunit alpha: B9057_05690; pyruvate dehydrogenase E1 component subunit beta: B9057_05685.
3. [Dihydrolipoyllysine-residue acetyltransferase] S-acetyldihydrolipoyllysine <=> Acetyl-CoA + Enzyme N6-(dihydrolipoyl)lysine. Acetyl-CoA + Enzyme N6-(dihydrolipoyl)lysine <=> CoA + [Dihydrolipoyllysine-residue acetyltransferase] S-acetyldihydrolipoyllysine (R02569, EC 2.3.1.12). Catalysed by pyruvate dehydrogenase E2 component (dihydrolipoyllysine-residue acetyltransferase): B9057_05680.
Alternative to steps 1-3: Pyruvate => Acetyl-CoA. Pyruvate + CoA + NAD+ <=> Acetyl-CoA + CO2 + NADH + H+ (R00209, EC 1.2.1.104). Catalysed by pyruvate dehydrogenase E1 component subunit alpha: B9057_05690; pyruvate dehydrogenase E1 component subunit beta: B9057_05685; dihydrolipoyl dehydrogenase: B9057_02130, B9057_08475; pyruvate dehydrogenase E2 component (dihydrolipoyllysine-residue acetyltransferase): B9057_05680.
4. Enzyme N6-(dihydrolipoyl)lysine <=> Enzyme N6-(lipoyl)lysine. Enzyme N6-(dihydrolipoyl)lysine + NAD+ <=> Enzyme N6-(lipoyl)lysine + NADH + H+ (R07618, EC 1.8.1.4). Catalysed by dihydrolipoyl dehydrogenase: B9057_02130, B9057_08475.

[Further reactions]
alpha-D-Glucose <=> beta-D-Glucose (R01602, EC 5.1.3.3). Catalysed by aldose 1-epimerase: B9057_11345.
beta-D-Glucose => beta-D-Glucose 6-phosphate. ATP + beta-D-Glucose <=> ADP + beta-D-Glucose 6-phosphate (R01600, EC 2.7.1.2). Catalysed by glucokinase: B9057_06640.
alpha-D-Glucose 6-phosphate <=> beta-D-Glucose 6-phosphate (R02739, EC 5.3.1.9). Catalysed by glucose-6-phosphate isomerase: B9057_07265.
alpha-D-Glucose 6-phosphate <=> beta-D-Fructose 6-phosphate (R02740, EC 5.3.1.9). Catalysed by glucose-6-phosphate isomerase: B9057_07265.
Pyruvate <=> Phosphoenolpyruvate. ATP + Pyruvate + Orthophosphate <=> AMP + Phosphoenolpyruvate + Diphosphate (R00206, EC 2.7.9.1). Catalysed by pyruvate, orthophosphate dikinase: B9057_03610.
Acetate => Acetyl-CoA. ATP + Acetate + CoA <=> AMP + Diphosphate + Acetyl-CoA (R00235, EC 6.2.1.1). Catalysed by acetyl-CoA synthetase: B9057_15295.
Acetaldehyde <=> Acetate. Acetaldehyde + NAD+ + H2O <=> Acetate + NADH + H+ (R00710, EC 1.2.1.3). Catalysed by aldehyde dehydrogenase (NAD+): B9057_00165, B9057_02520.
Acetaldehyde <=> Acetate. Acetaldehyde + NADP+ + H2O <=> Acetate + NADPH + H+ (R00711, EC 1.2.1.-). Catalysed by aldehyde dehydrogenase: B9057_15275.
Ethanol <=> Acetaldehyde. Ethanol + NAD+ <=> Acetaldehyde + NADH + H+ (R00754, EC 1.1.1.1). Catalysed by S-(hydroxymethyl)glutathione dehydrogenase / alcohol dehydrogenase: B9057_12760.
D-Glucose 1-phosphate <=> alpha-D-Glucose 6-phosphate (R00959, EC 5.4.2.2). Catalysed by phosphoglucomutase: B9057_10245.
Ethanol <=> Acetaldehyde. Ethanol + 2 Ferricytochrome c <=> 2 Ferrocytochrome c + Acetaldehyde + 2 H+ (R05198, EC 1.1.2.8). Catalysed by alcohol dehydrogenase (cytochrome c): B9057_13420.

[Modules complete in this genome]
Glycolysis, core module involving three-carbon compounds (M00002)
Gluconeogenesis, oxaloacetate => fructose-6P (M00003)
Glycolysis (Embden-Meyerhof pathway), glucose => pyruvate (M00001)
Pyruvate oxidation, pyruvate => acetyl-CoA (M00307)
